Selenocysteinyl-tRNA(Sec) biosynthesis in Pseudonocardia hydrocarbonoxydans

Class: Aminoacyl-tRNA biosynthesis. Proteins placed by automatic annotation (unreviewed entries).

Sub-pathway: L-seryl-tRNA(Sec) from L-serine and tRNA(Sec)
Step 1 of 1: serine--tRNA ligase (EC 6.1.1.11). Genes: serS (PHY01_31220, A0A4Y3WSU8)
  tRNA(Sec) + L-serine + ATP = L-seryl-tRNA(Sec) + AMP + diphosphate + H(+) [RHEA:42580]
  tRNA(Ser) + L-serine + ATP = L-seryl-tRNA(Ser) + AMP + diphosphate + H(+) [RHEA:12292]

Sub-pathway: selenocysteinyl-tRNA(Sec) from L-seryl-tRNA(Sec) (bacterial route)
Step 1 of 1: L-seryl-tRNA(Sec) selenium transferase (EC 2.9.1.1). Genes: selA (PHY01_10640, A0A4Y3WKL1)
  L-seryl-tRNA(Sec) + selenophosphate + H(+) = L-selenocysteinyl-tRNA(Sec) + phosphate [RHEA:22728]
